Pyrimidine metabolism - Methanobrevibacter millerae
KEGG pathway mmil00240
Organism: Methanobrevibacter millerae (Prokaryotes > Archaea > Methanobacteriota > Methanobrevibacter)
Derived from the reference map by orthology, which does not show that the pathway is active here.
Class: Metabolism > Nucleotide metabolism

De novo pyrimidine biosynthesis, glutamine (+ PRPP) => UMP (module M00051, complete in this genome):
1) L-Glutamine => Carbamoyl phosphate. 2 ATP + L-Glutamine + HCO3- + H2O <=> 2 ADP + Orthophosphate + L-Glutamate + Carbamoyl phosphate (R00575, EC 6.3.5.5). Catalysed by carbamoyl-phosphate synthase large subunit: carB (sm9_0529); carbamoyl-phosphate synthase small subunit: carA (sm9_0528).
2) Carbamoyl phosphate => N-Carbamoyl-L-aspartate. Carbamoyl phosphate + L-Aspartate <=> Orthophosphate + N-Carbamoyl-L-aspartate (R01397, EC 2.1.3.2). Catalysed by aspartate carbamoyltransferase catalytic subunit: pyrB (sm9_0002); aspartate carbamoyltransferase regulatory subunit: pyrI (sm9_1814).
3) N-Carbamoyl-L-aspartate <=> (S)-Dihydroorotate. (S)-Dihydroorotate + H2O <=> N-Carbamoyl-L-aspartate (R01993, EC 3.5.2.3). Catalysed by dihydroorotase: pyrC (sm9_2008).
4) (S)-Dihydroorotate <=> Orotate. (S)-Dihydroorotate + NAD+ <=> Orotate + H+ + NADH (R01869, EC 1.3.1.14). Catalysed by dihydroorotate dehydrogenase electron transfer subunit: pyrK (sm9_2056); dihydroorotate dehydrogenase (NAD+) catalytic subunit: pyrD (sm9_2057).
5) Orotate + 5-Phospho-alpha-D-ribose 1-diphosphate <=> Orotidine 5'-phosphate. Orotidine 5'-phosphate + Diphosphate <=> Orotate + 5-Phospho-alpha-D-ribose 1-diphosphate (R01870, EC 2.4.2.10). Catalysed by orotate phosphoribosyltransferase: pyrE1 (sm9_1750).
6) Orotidine 5'-phosphate => UMP. Orotidine 5'-phosphate <=> UMP + CO2 (R00965, EC 4.1.1.23). Catalysed by orotidine-5'-phosphate decarboxylase: pyrF (sm9_1410).

Pyrimidine ribonucleotide biosynthesis, UMP => UDP/UTP,CDP/CTP (module M00052, complete in this genome):
1) UMP <=> UDP. ATP + UMP <=> ADP + UDP (R00158, EC 2.7.4.22). Catalysed by uridylate kinase: pyrH (sm9_0597).
2) UDP <=> UTP. ATP + UDP <=> ADP + UTP (R00156, EC 2.7.4.6). Catalysed by nucleoside-diphosphate kinase: ndk (sm9_0844).
3) UTP => CTP. ATP + UTP + Ammonia <=> ADP + Orthophosphate + CTP (R00571, EC 6.3.4.2). Catalysed by CTP synthase: pyrG (sm9_0903). Alternatively: ATP + UTP + L-Glutamine + H2O <=> ADP + Orthophosphate + CTP + L-Glutamate (R00573, EC 6.3.4.2). Catalysed by CTP synthase: pyrG.
4) CTP <=> CDP. ATP + CDP <=> ADP + CTP (R00570, EC 2.7.4.6). Catalysed by nucleoside-diphosphate kinase: ndk.

Pyrimidine deoxyribonucleotide biosynthesis, UDP => dTTP (module M00938, partly present):
1) UDP => dUDP. Reaction R02018. No gene is listed for this step.
2) dUDP <=> dUTP. ATP + dUDP <=> ADP + dUTP (R02331, EC 2.7.4.6). Catalysed by nucleoside-diphosphate kinase: ndk.
3) dUTP => dUMP. dUTP + H2O <=> dUMP + Diphosphate (R02100, EC 3.6.1.23). Catalysed by dUTP diphosphatase: dut (sm9_0285).
4) dUMP => dTMP. dUMP + 5,10-Methylenetetrahydrofolate <=> Dihydrofolate + dTMP (R02101, EC 2.1.1.45). Catalysed by thymidylate synthase: thyA (sm9_1023).
5) dTMP => dTDP. ATP + dTMP <=> ADP + dTDP (R02094, EC 2.7.4.9). Catalysed by dTMP kinase: tmk1 (sm9_0501), tmk2 (sm9_0992).
6) dTDP <=> dTTP. ATP + dTDP <=> ADP + dTTP (R02093, EC 2.7.4.6). Catalysed by nucleoside-diphosphate kinase: ndk.

Further reactions:
* UMP => Uridine. UMP + H2O <=> Uridine + Orthophosphate (R00963, EC 3.1.3.5). Catalysed by 5'/3'-nucleotidase: surE2 (sm9_1095), surE1 (sm9_0067).
* dUMP => dUDP. ATP + dUMP <=> ADP + dUDP (R02098, EC 2.7.4.9). Catalysed by dTMP kinase: tmk1, tmk2.
* dUMP => Deoxyuridine. dUMP + H2O <=> Deoxyuridine + Orthophosphate (R02102, EC 3.1.3.5). Catalysed by 5'/3'-nucleotidase: surE2, surE1.
* dTMP => Thymidine. dTMP + H2O <=> Thymidine + Orthophosphate (R01569, EC 3.1.3.5). Catalysed by 5'/3'-nucleotidase: surE2, surE1.
* UTP => dUTP. UTP + Formate <=> dUTP + CO2 + H2O (R11635, EC 1.1.98.6). Catalysed by ribonucleoside-triphosphate reductase (formate): nrdD (sm9_2205).
* Cytosine => Uracil. Cytosine + H2O <=> Uracil + Ammonia (R00974, EC 3.5.4.1). Catalysed by cytosine/creatinine deaminase: sm9_2202.
* Cytidine => CMP. ATP + Cytidine <=> ADP + CMP (R00513, EC 2.7.1.213). Catalysed by nucleoside kinase: sm9_2189.
* CMP => Cytidine. CMP + H2O <=> Cytidine + Orthophosphate (R00511, EC 3.1.3.5). Catalysed by 5'/3'-nucleotidase: surE2, surE1.
* CMP <=> CDP. ATP + CMP <=> ADP + CDP (R00512, EC 2.7.4.25). Catalysed by CMP/dCMP kinase: cmk (sm9_1660).
* dCDP <=> dCTP. ATP + dCDP <=> ADP + dCTP (R02326, EC 2.7.4.6). Catalysed by nucleoside-diphosphate kinase: ndk.
* dCMP => Deoxycytidine. dCMP + H2O <=> Deoxycytidine + Orthophosphate (R01664, EC 3.1.3.5). Catalysed by 5'/3'-nucleotidase: surE2, surE1.
* dCMP <=> dCDP. ATP + dCMP <=> ADP + dCDP (R01665, EC 2.7.4.25). Catalysed by CMP/dCMP kinase: cmk.
* 2'-Deoxy-5-hydroxymethylcytidine-5'-diphosphate => 2'-Deoxy-5-hydroxymethylcytidine-5'-triphosphate. 2'-Deoxy-5-hydroxymethylcytidine-5'-diphosphate + ATP <=> 2'-Deoxy-5-hydroxymethylcytidine-5'-triphosphate + ADP (R00139, EC 2.7.4.6). Catalysed by nucleoside-diphosphate kinase: ndk.
* dCTP => dUTP. dCTP + H2O <=> dUTP + Ammonia (R02325, EC 3.5.4.13). Catalysed by dCTP deaminase: dcd (sm9_0609).
* CTP => dCTP. CTP + Formate <=> dCTP + CO2 + H2O (R11636, EC 1.1.98.6). Catalysed by ribonucleoside-triphosphate reductase (formate): nrdD.
* 5-Methylcytosine => Thymine. 5-Methylcytosine + H2O <=> Thymine + Ammonia (R01411, EC 3.5.4.1). Catalysed by cytosine/creatinine deaminase: sm9_2202.
* 3'-UMP => Uridine. 3'-UMP + H2O <=> Uridine + Orthophosphate (R01877, EC 3.1.3.6). Catalysed by 5'/3'-nucleotidase: surE2, surE1.
* 3'-CMP => Cytidine. 3'-CMP + H2O <=> Cytidine + Orthophosphate (R02370, EC 3.1.3.6). Catalysed by 5'/3'-nucleotidase: surE2, surE1.

Modules complete in this genome:
* De novo pyrimidine biosynthesis, glutamine (+ PRPP) => UMP (M00051)
* Pyrimidine ribonucleotide biosynthesis, UMP => UDP/UTP,CDP/CTP (M00052)
